Organism: Geodermatophilus obscurus. Proteins placed by automatic annotation (unreviewed entries).

Member: ethanolamine ammonia-lyase (EC 4.3.1.7). Genes: eutC (SAMN05660359_03292, A0A1I5H0Z2), eutB (SAMN05660359_03293, A0A1I5H176)
  ethanolamine = acetaldehyde + NH4(+) [RHEA:15313]

Pathway: ethanolamine degradation (amine and polyamine degradation) in Geodermatophilus obscurus.
